Organism: Erigeron canadensis
Source: MapMan bin assignment (PLAZA 5.0)

Hydroxylase (4):
ECA246G4799, ECA240G0032, ECA236G1919, ECA246G1182

MapMan bin: Phytohormone action > abscisic acid > conjugation and degradation
Identifier: 11.1.3
Parent bin: Phytohormone action > abscisic acid
Child terms with annotated genes: Phytohormone action > abscisic acid > conjugation and degradation > abscisic acid hydroxylase (4)
